Klebsiella pneumoniae blaNDM-1

Carbohydrate-active enzymes of this genome, by CAZy family (locus or protein name [GenBank protein]).
Taxonomy ID: 573
Lineage: cellular organisms; Bacteria; Pseudomonadati; Pseudomonadota; Gammaproteobacteria; Enterobacterales; Enterobacteriaceae; Klebsiella; complex; Klebsiella pneumoniae
Glycoside Hydrolases (GH) in 66 proteins; GlycosylTransferases (GT) in 44 proteins; Polysaccharide Lyases (PL) in 1 proteins; Carbohydrate Esterases (CE) in 5 proteins; Carbohydrate-Binding Modules (CBM) in 13 proteins

GH1
  FH42_10230 [AIJ41072.1]
  FH42_11280 [AIJ41268.1]
  FH42_12210 [AIJ41451.1]
  FH42_25285 [AIJ43917.1]
  FH42_05905 [AIJ40251.1]
  FH42_11365 [AIJ41285.1]
  FH42_09000 [AIJ40836.1]
  FH42_12630 [AIJ41532.1]
GH2
  FH42_03980 (LacZ) [AIJ39889.1]
GH3
  FH42_01370 [AIJ39390.1]
  FH42_08960 [AIJ40828.1]
GH4
  FH42_18875 [AIJ42713.1]
  FH42_16430 [AIJ42260.1]
  FH42_04425 [AIJ39973.1]
  FH42_02500 [AIJ39606.1]
  FH42_02035 [AIJ39519.1]
  FH42_16815 [AIJ42333.1]
  FH42_19620 [AIJ42853.1]
GH5+CBM35
  FH42_11370 [AIJ41286.1]
GH8
  FH42_15740 [AIJ42127.1]
  FH42_15780 [AIJ42135.1]
GH13
  FH42_08185 [AIJ40682.1]
  FH42_19630 [AIJ42855.1]
  FH42_16015 (MalS) [AIJ42180.1]
  FH42_05260 [AIJ40130.1]
GH18
  FH42_01820 [AIJ39476.1]
GH23
  FH42_07605 (EmtA) [AIJ40571.1]
  FH42_10525 [AIJ41130.1]
  FH42_20765 [AIJ43065.1]
  FH42_18565 [AIJ42652.1]
  FH42_12960 (MltC) [AIJ41596.1]
  FH42_02805 [AIJ39663.1]
GH23+CBM50+CBM50
  FH42_21980 (MltD) [AIJ43297.1]
GH24
  FH42_02710 [AIJ39644.1]
  FH42_25570 [AIJ43972.1]
GH31
  FH42_16440 [AIJ42262.1]
  FH42_25315 [AIJ43922.1]
GH32
  FH42_23520 [AIJ43590.1]
  FH42_12270 [AIJ41463.1]
GH33
  FH42_04100 [AIJ39912.1]
GH36
  FH42_17370 [AIJ42439.1]
GH37
  FH42_15680 (TreF) [AIJ42115.1]
  FH42_07595 (TreA) [AIJ40569.1]
GH42
  FH42_23095 [AIJ43508.1]
  FH42_19430 [AIJ42817.1]
GH43
  FH42_21390 [AIJ43187.1]
GH43+CBM91
  FH42_13380 [AIJ41673.1]
  FH42_20045 [AIJ42932.1]
GH53
  FH42_23090 [AIJ43507.1]
GH77
  FH42_15260 (MalQ) [AIJ42032.1]
GH78
  FH42_05185 [AIJ40117.1]
GH102
  FH42_11850 (MltA) [AIJ41382.1]
GH103
  FH42_11200 [AIJ41252.1]
GH104
  FH42_00455 [AIJ39213.1]
GH105
  FH42_08035 [AIJ40655.1]
GH186
  FH42_01165 (MdoG) [AIJ39350.1]
  FH42_05820 (MdoD) [AIJ40234.1]
GHnc
  FH42_16010 [AIJ42179.1]
  FH42_26155 [AIJ44070.1]
  FH42_13195 [AIJ41640.1]
  FH42_01325 [AIJ39381.1]
GT2
  FH42_01170 [AIJ39351.1]
  FH42_16215 [AIJ42218.1]
  FH42_18930 [AIJ42724.1]
  FH42_08560 [AIJ40750.1]
  FH42_16190 [AIJ42213.1]
  FH42_16225 [AIJ42220.1]
  FH42_16150 [AIJ42205.1]
  FH42_15565 [AIJ42092.1]
  FH42_08550 [AIJ40748.1]
  FH42_15750 (BcsA) [AIJ42129.1]
  FH42_08540 [AIJ40746.1]
  FH42_08640 [AIJ40765.1]
GT4
  FH42_08555 [AIJ40749.1]
  FH42_16210 [AIJ42217.1]
  FH42_16205 [AIJ42216.1]
  FH42_16180 [AIJ42211.1]
  FH42_08620 [AIJ40761.1]
  FH42_08655 (fragment) [AIJ40768.1]
GT4+GT2
  FH42_20020 [AIJ42927.1]
GT5
  FH42_15310 (GlgA) [AIJ42042.1]
GT9
  FH42_01715 [AIJ39455.1]
  FH42_16175 [AIJ42210.1]
  FH42_16170 [AIJ42209.1]
  FH42_16200 [AIJ42215.1]
GT19
  FH42_21820 (LpxB) [AIJ43272.1]
GT20
  FH42_08050 [AIJ40658.1]
GT26
  FH42_17835 [AIJ42524.1]
GT28
  FH42_21290 (MurG) [AIJ43167.1]
GT30
  FH42_16220 [AIJ42219.1]
GT35
  FH42_15265 [AIJ42033.1]
  FH42_15305 [AIJ42041.1]
GT51
  FH42_15160 (MrcA) [AIJ42013.1]
  FH42_14455 (MtgA) [AIJ41879.1]
  FH42_10355 [AIJ41097.1]
  FH42_21665 (MrcB) [AIJ43241.1]
GT56
  FH42_17825 [AIJ42522.1]
GT83
  FH42_15550 (ArnT) [AIJ42089.1]
GT111+GT8
  FH42_08570 [AIJ40752.1]
GT119
  FH42_21285 [AIJ43166.1]
  FH42_24375 [AIJ43757.1]
GT120
  FH42_17830 [AIJ42523.1]
GT121
  FH42_16185 [AIJ42212.1]
PL22
  FH42_12295 [AIJ41468.1]
CE4
  FH42_04970 [AIJ40076.1]
CE4+GH153
  FH42_18935 (PgaB) [AIJ42725.1]
CE8
  FH42_24975 [AIJ43859.1]
CE9
  FH42_24535 (NagA) [AIJ43782.1]
CE11
  FH42_21320 (LpxC) [AIJ43173.1]
CBM34+GH13
  FH42_22640 [AIJ43420.1]
CBM41+CBM48+GH13
  FH42_21645 [AIJ43238.1]
CBM48+GH13
  FH42_15320 [AIJ42044.1]
  FH42_15325 [AIJ42045.1]
CBM50
  FH42_04645 [AIJ40012.1]
  FH42_11540 (NlpD) [AIJ41320.1]
  FH42_12560 [AIJ41518.1]
  FH42_07945 [AIJ40637.1]